A KEGG organism pathway
Organism: Natrarchaeobaculum aegyptiacum (Prokaryotes > Archaea > Methanobacteriota > Natrarchaeobaculum)
Derived from the reference map by orthology, which does not show that the pathway is active here.

Reaction sequence 1 (genes listed for only part of it):
(1) Chorismate <=> Isochorismate (R01717, EC 5.4.4.2). Catalysed by menaquinone-specific isochorismate synthase: B1756_18650.
(2) Isochorismate => 2-Succinyl-5-enolpyruvyl-6-hydroxy-3-cyclohexene-1-carboxylate. Isochorismate + 2-Oxoglutarate <=> 2-Succinyl-5-enolpyruvyl-6-hydroxy-3-cyclohexene-1-carboxylate + CO2 (R08165, EC 2.2.1.9). Catalysed by 2-succinyl-5-enolpyruvyl-6-hydroxy-3-cyclohexene-1-carboxylate synthase: B1756_18645.
(3) 2-Succinyl-5-enolpyruvyl-6-hydroxy-3-cyclohexene-1-carboxylate => (1R,6R)-6-Hydroxy-2-succinylcyclohexa-2,4-diene-1-carboxylate. Reaction R08166. No gene is listed for this step.
(4) (1R,6R)-6-Hydroxy-2-succinylcyclohexa-2,4-diene-1-carboxylate => 2-Succinylbenzoate. 2-Succinylbenzoate + H2O <=> (1R,6R)-6-Hydroxy-2-succinylcyclohexa-2,4-diene-1-carboxylate (R04031, EC 4.2.1.113). Catalysed by o-succinylbenzoate synthase: B1756_18600.
(5) 2-Succinylbenzoate => 2-Succinylbenzoyl-CoA. ATP + 2-Succinylbenzoate + CoA <=> AMP + Diphosphate + 2-Succinylbenzoyl-CoA (R04030, EC 6.2.1.26). Catalysed by o-succinylbenzoate---CoA ligase: B1756_18595.
(6) 2-Succinylbenzoyl-CoA <=> 1,4-Dihydroxy-2-naphthoyl-CoA. 2-Succinylbenzoyl-CoA <=> 1,4-Dihydroxy-2-naphthoyl-CoA + H2O (R07263, EC 4.1.3.36). Catalysed by naphthoate synthase: B1756_18635.
(7) 1,4-Dihydroxy-2-naphthoyl-CoA => 1,4-Dihydroxy-2-naphthoate. Reaction R07262. No gene is listed for this step.
(8) 1,4-Dihydroxy-2-naphthoate + all-trans-Polyprenyl diphosphate => Demethylmenaquinol. all-trans-Polyprenyl diphosphate + 1,4-Dihydroxy-2-naphthoate <=> Demethylmenaquinol + Diphosphate + CO2 (R10757, EC 2.5.1.74). Catalysed by 1,4-dihydroxy-2-naphthoate polyprenyltransferase: B1756_03045, B1756_18605.
(9) Demethylmenaquinol => Menaquinol. Reaction R09736. No gene is listed for this step.

Further reactions:
* 4-Hydroxybenzoyl-CoA => 4-Hydroxybenzoate. 4-Hydroxybenzoyl-CoA + H2O <=> 4-Hydroxybenzoate + CoA (R01301, EC 3.1.2.23). Catalysed by 4-hydroxybenzoyl-CoA thioesterase: B1756_12970.

The pathway described above: Ubiquinone and other terpenoid-quinone biosynthesis - Natrarchaeobaculum aegyptiacum
KEGG pathway naj00130
Class: Metabolism > Metabolism of cofactors and vitamins
